# Multi-process regulation > Programmed Cell Death (PCD) system > PCD suppressor (BON)

Organism: Anthoceros agrestis
Source: MapMan bin assignment (PLAZA 5.0)

Genes assigned to this bin (2):
- AagrBONN_evm.TU.Sc2ySwM_117.437
- AagrBONN_evm.TU.Sc2ySwM_117.3887

Identifier: 27.2.5
Parent bin: Multi-process regulation > Programmed Cell Death (PCD) system
